Pentose phosphate pathway - Lactobacillus helveticus CNRZ32
KEGG pathway lhv00030
Organism: Lactobacillus helveticus CNRZ32 (Prokaryotes > Bacteria > Bacilli > Lactobacillus)
The steps and any description are KEGG's general ones. This genome's genes are matched to them by orthology.
Class: Metabolism > Carbohydrate metabolism

The pentose phosphate pathway is a process of glucose turnover that produces NADPH as reducing equivalents and pentoses as essential parts of nucleotides. There are two different phases in the pathway. One is irreversible oxidative phase in which glucose-6P is converted to ribulose-5P by oxidative decarboxylation, and NADPH is generated. The other is reversible non-oxidative phase in which phosphorylated sugars are interconverted to generate xylulose-5P, ribulose-5P, and ribose-5P. Phosphoribosyl pyrophosphate (PRPP) formed from ribose-5P is an activated compound used in the biosynthesis of histidine and purine/pyrimidine nucleotides. This pathway map also shows the Entner-Doudoroff pathway where 6-P-gluconate is dehydrated and then cleaved into pyruvate and glyceraldehyde-3P.

## Pentose phosphate pathway, oxidative phase, glucose-6P => ribulose-5P (module M00006, complete in this genome)
1) beta-D-Glucose 6-phosphate => D-Glucono-1,5-lactone 6-phosphate. beta-D-Glucose 6-phosphate + NADP+ <=> D-Glucono-1,5-lactone 6-phosphate + NADPH + H+ (R02736, EC 1.1.1.363, 1.1.1.49). Catalysed by glucose-6-phosphate 1-dehydrogenase: lhe_1667. Alternatively: beta-D-Glucose 6-phosphate + NAD+ <=> D-Glucono-1,5-lactone 6-phosphate + NADH + H+ (R10907, EC 1.1.1.363). Catalysed by glucose-6-phosphate 1-dehydrogenase: lhe_1667.
2) D-Glucono-1,5-lactone 6-phosphate => 6-Phospho-D-gluconate. D-Glucono-1,5-lactone 6-phosphate + H2O <=> 6-Phospho-D-gluconate (R02035, EC 3.1.1.31). Catalysed by 6-phosphogluconolactonase: lhe_0668.
3) 6-Phospho-D-gluconate => D-Ribulose 5-phosphate. 6-Phospho-D-gluconate + NADP+ <=> D-Ribulose 5-phosphate + CO2 + NADPH + H+ (R01528, EC 1.1.1.44). Catalysed by 6-phosphogluconate dehydrogenase: lhe_1923. Alternatively: 6-Phospho-D-gluconate + NAD+ <=> D-Ribulose 5-phosphate + CO2 + NADH + H+ (R10221, EC 1.1.1.343). Catalysed by 6-phosphogluconate dehydrogenase: lhe_1923.

## Pentose phosphate pathway (Pentose phosphate cycle) (module M00004, partly present)
1) beta-D-Glucose 6-phosphate => D-Glucono-1,5-lactone 6-phosphate. Reaction R02736 (lhe_1667), as in step 1 of module M00006. Alternatively: Reaction R10907 (lhe_1667), as in step 1 of module M00006.
2) D-Glucono-1,5-lactone 6-phosphate => 6-Phospho-D-gluconate. Reaction R02035 (lhe_0668), as in step 2 of module M00006.
3) 6-Phospho-D-gluconate => D-Ribulose 5-phosphate. Reaction R01528 (lhe_1923), as in step 3 of module M00006. Alternatively: Reaction R10221 (lhe_1923), as in step 3 of module M00006.
4) D-Ribulose 5-phosphate <=> D-Xylulose 5-phosphate (R01529, EC 5.1.3.1). Catalysed by ribulose-phosphate 3-epimerase: lhe_1322.
5) From the product of step 3: D-Ribulose 5-phosphate <=> D-Ribose 5-phosphate. D-Ribose 5-phosphate <=> D-Ribulose 5-phosphate (R01056, EC 5.3.1.6). Catalysed by ribose 5-phosphate isomerase A: lhe_0601.
6) D-Ribose 5-phosphate + D-Xylulose 5-phosphate <=> Sedoheptulose 7-phosphate + D-Glyceraldehyde 3-phosphate. Reaction R01641. No gene is listed for this step.
7) Sedoheptulose 7-phosphate + D-Glyceraldehyde 3-phosphate <=> D-Erythrose 4-phosphate + D-Fructose 6-phosphate. Reaction R08575. No gene is listed for this step.
8) D-Erythrose 4-phosphate + D-Xylulose 5-phosphate <=> D-Fructose 6-phosphate + D-Glyceraldehyde 3-phosphate. Reaction R01067. No gene is listed for this step.
9) D-Fructose 6-phosphate <=> alpha-D-Glucose 6-phosphate. alpha-D-Glucose 6-phosphate <=> D-Fructose 6-phosphate (R13199, EC 5.3.1.9). Catalysed by glucose-6-phosphate isomerase: lhe_0755.
10) alpha-D-Glucose 6-phosphate <=> beta-D-Glucose 6-phosphate (R02739, EC 5.3.1.9). Catalysed by glucose-6-phosphate isomerase: lhe_0755.

## Formaldehyde assimilation, ribulose monophosphate pathway (module M00345, partly present)
1) D-Ribulose 5-phosphate + Formaldehyde <=> D-arabino-Hex-3-ulose 6-phosphate. Reaction R05338. No gene is listed for this step.
2) D-arabino-Hex-3-ulose 6-phosphate <=> D-Fructose 6-phosphate. Reaction R05339. No gene is listed for this step.
3) D-Fructose 6-phosphate => D-Fructose 1,6-bisphosphate. ATP + D-Fructose 6-phosphate <=> ADP + D-Fructose 1,6-bisphosphate (R00756, EC 2.7.1.11). Catalysed by 6-phosphofructokinase 1: lhe_0956.
4) D-Fructose 1,6-bisphosphate <=> D-Glyceraldehyde 3-phosphate. D-Fructose 1,6-bisphosphate <=> Glycerone phosphate + D-Glyceraldehyde 3-phosphate (R01068, EC 4.1.2.13). Catalysed by fructose-bisphosphate aldolase, class II: lhe_1565.

## Further reactions
  D-Ribose 5-phosphate <=> 5-Phospho-alpha-D-ribose 1-diphosphate. ATP + D-Ribose 5-phosphate <=> AMP + 5-Phospho-alpha-D-ribose 1-diphosphate (R01049, EC 2.7.6.1). Catalysed by ribose-phosphate pyrophosphokinase: lhe_0147, lhe_1847.
  D-Xylulose 5-phosphate => D-Glyceraldehyde 3-phosphate. D-Xylulose 5-phosphate + Orthophosphate <=> Acetyl phosphate + D-Glyceraldehyde 3-phosphate + H2O (R01621, EC 4.1.2.9). Catalysed by xylulose-5-phosphate/fructose-6-phosphate phosphoketolase: lhe_0565.
  alpha-D-Glucose 6-phosphate <=> beta-D-Fructose 6-phosphate (R02740, EC 5.3.1.9). Catalysed by glucose-6-phosphate isomerase: lhe_0755.
  D-Gluconic acid => 6-Phospho-D-gluconate. ATP + D-Gluconic acid <=> ADP + 6-Phospho-D-gluconate (R01737, EC 2.7.1.12). Catalysed by gluconokinase: lhe_1725.
  D-Ribose <=> D-Ribose 5-phosphate. ATP + D-Ribose <=> ADP + D-Ribose 5-phosphate (R01051, EC 2.7.1.15). Catalysed by ribokinase: lhe_0602.
  alpha-D-Ribose 1-phosphate <=> D-Ribose 5-phosphate (R01057, EC 5.4.2.2). Catalysed by phosphoglucomutase: lhe_0694.
  Deoxyribose <=> 2-Deoxy-D-ribose 5-phosphate. 2-Deoxy-D-ribose 5-phosphate + ADP <=> Deoxyribose + ATP (R02750, EC 2.7.1.15). Catalysed by ribokinase: lhe_0602.

## Compounds on the reference map, across all species
Pyruvate; D-Glucose; D-Fructose 6-phosphate; D-Ribose 5-phosphate; D-Glyceraldehyde 3-phosphate; 5-Phospho-alpha-D-ribose 1-diphosphate; D-Ribose; 3-Phospho-D-glycerate; D-Glucono-1,5-lactone; D-Ribulose 5-phosphate; 2-Dehydro-3-deoxy-D-gluconate; beta-D-Glucose; D-Xylulose 5-phosphate; D-Gluconic acid; D-Glycerate; D-Erythrose 4-phosphate; 6-Phospho-D-gluconate; D-Fructose 1,6-bisphosphate; D-Glyceraldehyde; alpha-D-Ribose 1-phosphate; 2-Phospho-D-glycerate; alpha-D-Glucose 6-phosphate; 2-Deoxy-D-ribose 1-phosphate; 2-Deoxy-D-ribose 5-phosphate; D-Ribose 1,5-bisphosphate; beta-D-Glucose 6-phosphate; D-Ribulose 1,5-bisphosphate; 6-Phospho-2-dehydro-D-gluconate; D-Glucono-1,5-lactone 6-phosphate; Deoxyribose; Sedoheptulose; 2-Amino-2-deoxy-D-gluconate; 2-Dehydro-3-deoxy-6-phospho-D-gluconate; Sedoheptulose 7-phosphate; D-arabino-Hex-3-ulose 6-phosphate; 2-Keto-D-gluconic acid; D-Glucosaminate-6-phosphate

## Modules complete in this genome
  PRPP biosynthesis, ribose-5P => PRPP (M00005)
  Pentose phosphate pathway, oxidative phase, glucose-6P => ribulose-5P (M00006)

## Related pathways
  Glycolysis / Gluconeogenesis; Pentose and glucuronate interconversions; Galactose metabolism; Purine metabolism; Pyrimidine metabolism; Glyoxylate and dicarboxylate metabolism; Vitamin B6 metabolism
